MapMan bin: Cellular respiration > oxidative phosphorylation > ATP synthase complex > peripheral MF1 subcomplex > subunit delta_
Species: Citrus clementina
Database: MapMan bin assignment (PLAZA 5.0)
Identifier: 2.4.6.2.5
Parent bin: Cellular respiration > oxidative phosphorylation > ATP synthase complex > peripheral MF1 subcomplex

Genes assigned to this bin (1):
- LOC18046083 (ATP synthase subunit delta', mitochondrial)
